# Autophagy - animal - Zalophus californianus (California sea lion)
KEGG pathway zca04140
Organism: Zalophus californianus (California sea lion) (Eukaryotes > Animals > Mammals > Carnivora)
Genes are placed on KEGG's reference pathway by orthology. The organism may not use every step.
Class: Cellular Processes > Transport and catabolism

Autophagy (or macroautophagy) is a cellular catabolic pathway involving in protein degradation, organelle turnover, and non-selective breakdown of cytoplasmic components, which is evolutionarily conserved among eukaryotes and exquisitely regulated. This progress initiates with production of the autophagosome, a double-membrane intracellular structure of reticular origin that engulfs cytoplasmic contents and ultimately fuses with lysosomes for cargo degradation. Autophagy is regulated in response to extra- or intracellular stress and signals such as starvation, growth factor deprivation and ER stress. Constitutive level of autophagy plays an important role in cellular homeostasis and maintains quality control of essential cellular components.

## Interactions and regulation (reference wiring, genes placed by orthology)
The complex of IGF1R + INS activates IRS1 group (IRS1, IRS2, IRS4, 113932642 [IRS3]).
The complex of IGF1R + INS indirectly activates HRAS group (HRAS, KRAS, NRAS, MRAS, RRAS, RRAS2).
IRS1 group activates PIK3CB group (PIK3CB, PIK3CA, PIK3CD, PIK3R3, PIK3R2, PIK3R1).
PIK3CB group activates Phosphatidylinositol-3,4,5-trisphosphate by phosphorylation.
Phosphatidylinositol-3,4,5-trisphosphate activates PDPK1.
PDPK1 activates AKT1/AKT3/AKT2 by phosphorylation.
AKT1/AKT3/AKT2 inhibits the complex of TSC2 + TSC1 by phosphorylation.
The complex of TSC2 + TSC1 inhibits RHEB.
RHEB activates the complex of RPTOR + DEPTOR + MTOR + AKT1S1 + MLST8.
The complex of RPTOR + DEPTOR + MTOR + AKT1S1 + MLST8 activates IGBP1/113921463 [IGBP1] and RPS6KB1/RPS6KB2.
The complex of RPTOR + DEPTOR + MTOR + AKT1S1 + MLST8 inhibits ULK1/ULK2 and ATG13 by phosphorylation.
RPS6KB1/RPS6KB2 indirectly inhibits IRS1 group.
IGBP1/113921463 [IGBP1] activates PPP2CB/PPP2CA/113930731 [PPP2C].
PPP2CB/PPP2CA/113930731 [PPP2C] inhibits ULK1/ULK2 by dephosphorylation.
ULK1/ULK2 activates ATG2B/ATG2A, RB1CC1, ATG13, BECN1/BECN2, AMBRA1 and SMCR8 by phosphorylation.
ULK1/ULK2 activates ATG14.
ULK1/ULK2 binds ATG101.
ATG13 activates ATG9B/ATG9A, ATG14 and VMP1.
ATG13 binds RB1CC1 and ATG101.
RB1CC1 activates ATG16L1/ATG16L2.
VMP1 activates BECN1/BECN2.
BECN1/BECN2 activates NRBF2 and PIK3C3.
NRBF2 activates PIK3C3.
PIK3C3 activates 1-Phosphatidyl-D-myo-inositol by phosphorylation.
ATG14 activates NRBF2.
ATG14 binds BECN1/BECN2.
ATG2B/ATG2A binds WIPI1 group (WIPI1, WIPI2, WDR45, WDR45B).
WIPI1 group activates ATG16L1/ATG16L2.
AMBRA1 activates BECN1/BECN2 by phosphorylation.
AMBRA1 activates TRAF6.
TRAF6 activates ULK1/ULK2 by ubiquitination.
HRAS group indirectly activates PDPK1.
HRAS group activates RAF1.
RAF1 activates MAP2K1/MAP2K2 by phosphorylation.
MAP2K1/MAP2K2 activates MAPK1/MAPK3 by phosphorylation.
MAPK1/MAPK3 activates the complex of TSC2 + TSC1 by phosphorylation.
PTEN inhibits Phosphatidylinositol-3,4,5-trisphosphate by dephosphorylation.
DEPTOR inhibits MTOR.
The complex of TBK1 + TANK activates SMCR8 by phosphorylation.
The complex of C9orf72 + WDR41 + SMCR8 activates RAB8A/RAB39B.
RAB8A/RAB39B binds GDP.
RAB8A/RAB39B binds GTP.
RAB8A/RAB39B activates SQSTM1.
RAB1A activates C9orf72.
C9orf72 binds ULK1/ULK2, ATG13 and RB1CC1.
HIF1A indirectly activates DDIT4 and BNIP3.
BNIP3 inhibits RHEB and the complex of BCL2 + BCL2L1.
The complex of BCL2 + BCL2L1 inhibits BECN1/BECN2.
DDIT4 activates the complex of TSC2 + TSC1.
PRKCD activates MAPK8/MAPK10/MAPK9.
MAPK8/MAPK10/MAPK9 inhibits the complex of BCL2 + BCL2L1 by phosphorylation.
The complex of RRAGB/RRAGA + RRAGC/RRAGD activates the complex of RPTOR + DEPTOR + MTOR + AKT1S1 + MLST8.
MLST8 binds MTOR.
CAMKK2 activates PRKAA2/PRKAA1 by phosphorylation.
PRKAA2/PRKAA1 activates the complex of TSC2 + TSC1 by phosphorylation.
PRKAA2/PRKAA1 inhibits RPTOR by phosphorylation.
RPTOR binds MTOR.
MAP3K7 activates PRKAA2/PRKAA1 by phosphorylation.
PRKACA/PRKACB inhibits PRKAA2/PRKAA1, ULK1/ULK2, ATG13 and GABARAPL1 group (GABARAPL1, GABARAPL2, GABARAP, MAP1LC3C, MAP1LC3B, MAP1LC3A, 113911708 [GABARAP], 113930898 [GABARAP], 113932696 [GABARAP], 113938234 [GABARAP]) by phosphorylation.
PRKACA/PRKACB activates AKT1S1 by phosphorylation.
AKT1S1 inhibits MTOR and RPTOR.
ITPR1 inhibits BECN1/BECN2.
TP53INP2 activates VMP1 and GABARAPL1 group.
STX17 activates ATG14.
SUPT20H group (SUPT20H, 113930332 [SUPT20H], 113931161 [SUPT20H], 113931217 [SUPT20H]) activates ATG9B/ATG9A.
SH3GLB1 activates UVRAG and ATG9B/ATG9A.
UVRAG indirectly inhibits ATG14.
UVRAG activates RUBCN and BECN1/BECN2.
RUBCN indirectly inhibits PIK3C3.
PRAP1 indirectly activates STK11.
STK11 activates PRKAA2/PRKAA1 by phosphorylation.
ERN1 indirectly activates MAPK8/MAPK10/MAPK9.
EIF2AK3 phosphorylates EIF2S1.
EIF2AK4 phosphorylates EIF2S1.
DAPK2/DAPK3/DAPK1 activates BECN1/BECN2 by phosphorylation.
BAD inhibits the complex of BCL2 + BCL2L1.
HMGB1 group (HMGB1, 113918274 [HMGB1], 113923461 [HMGB1], 113930499 [HMGB1], 113936742 [HMGB1]) activates BECN1/BECN2.
PIK3R4 activates PIK3C3.
MTMR3/MTMR4 inhibits 1-Phosphatidyl-1D-myo-inositol 3-phosphate by dephosphorylation.
1-Phosphatidyl-1D-myo-inositol 3-phosphate activates WIPI1 group and ZFYVE1.
MTMR14 inhibits 1-Phosphatidyl-1D-myo-inositol 3-phosphate by dephosphorylation.
ATG7 activates ATG12 and GABARAPL1 group.
ATG12 binds ATG5.
ATG16L1/ATG16L2 binds the complex of ATG5 + ATG12.
RAB33B/113919265 [RAB33B] activates ATG16L1/ATG16L2.
The complex of ATG12 + ATG5 + ATG16L1/ATG16L2 activates ATG3/113925025 [ATG3].
The complex of ATG12 + ATG5 + ATG16L1/ATG16L2 indirectly activates GABARAPL1 group.
ATG3/113925025 [ATG3] activates GABARAPL1 group.
PRKCQ indirectly activates GABARAPL1 group.
ATG4C group (ATG4C, ATG4D, ATG4B, ATG4A) activates GABARAPL1 group.
CFLAR inhibits ATG3/113925025 [ATG3].
Phosphatidylethanolamine binds GABARAPL1 group.
GABARAPL1 group binds SQSTM1 group (SQSTM1, NBR1, OPTN, CALCOCO2, TAX1BP1, WDFY3).
SQSTM1 group binds UBA52 group (UBA52, RPS27A, UBC, UBB, 113909325 [RP-L40e], 113909631 [RP-L40e], 113923441 [RP-L40e], 113926956 [RP-L40e], 113929895 [RP-L40e], 113931435 [RP-L40e], 118356282 [RP-L40e], 113919708 [RP-S27Ae], 113929881 [RP-S27Ae], 113930621 [RP-S27Ae], 113933691 [RP-S27Ae], 113928746 [UBB_C]).
STX17 binds SNAP29.
SNAP29 binds VAMP8.
YKT6 binds SNAP29.
SNAP29 binds STX7.
GABARAPL1 group binds EPG5, PLEKHM1, VPS11 group (VPS11, VPS16, VPS18, VPS33A, VPS39, VPS41), BIRC6 and GORASP1/GORASP2.
EPG5 binds RAB7A/RAB7B/113924834 [RAB7A].
GORASP1/GORASP2 binds LAMP1/LAMP2.
VPS11 group binds RAB7A/RAB7B/113924834 [RAB7A].
PLEKHM1 binds RAB7A/RAB7B/113924834 [RAB7A].

## Genes
BECN1 (113907950): beclin-1 isoform X1 [K08334]
SMCR8 (113908023): guanine nucleotide exchange protein SMCR8 isoform X1 [K23611]
PLEKHM1 (113908029): pleckstrin homology domain-containing family M member 1 isoform X1 [K23282]
RPS6KB1 (113908204): ribosomal protein S6 kinase beta-1 isoform X1 [K04688; EC 2.7.11.1]
WIPI1 (113908211): WD repeat domain phosphoinositide-interacting protein 1 isoform X1 [K17908]
HIF1A (113908556): hypoxia-inducible factor 1-alpha isoform X1 [K08268]
ATG14 (113908612): beclin 1-associated autophagy-related key regulator [K17889]
EIF2AK4 (113908957): eIF-2-alpha kinase GCN2 isoform X1 [K16196; EC 2.7.11.1]
MAP2K1 (113908979): dual specificity mitogen-activated protein kinase kinase 1 isoform X1 [K04368; EC 2.7.12.2]
ATG2B (113909034): autophagy-related protein 2 homolog B isoform X1 [K17906]
EIF2S1 (113909121): eukaryotic translation initiation factor 2 subunit 1 [K03237]
IGF1R (113909166): insulin-like growth factor 1 receptor [K05087; EC 2.7.10.1]
113909325: ubiquitin-60S ribosomal protein L40-like [K02927]
VPS39 (113909445): LOW QUALITY PROTEIN: vam6/Vps39-like protein [K20183]
DAPK2 (113909570): death-associated protein kinase 2 isoform X4 [K08803; EC 2.7.11.1]
ZFYVE1 (113909587): zinc finger FYVE domain-containing protein 1 isoform X1 [K17603]
113909631: ubiquitin-60S ribosomal protein L40-like [K02927]
VPS18 (113909755): vacuolar protein sorting-associated protein 18 homolog isoform X1 [K20181]
AKT1 (113910017): RAC-alpha serine/threonine-protein kinase isoform X1 [K04456; EC 2.7.11.1]
VPS41 (113911161): vacuolar protein sorting-associated protein 41 homolog isoform X1 [K20184]
TAX1BP1 (113911179): tax1-binding protein 1 isoform X1 [K21347]
RHEB (113911233): GTP-binding protein Rheb [K07208]
RRAGC (113911432): ras-related GTP-binding protein C [K16186]
YKT6 (113911607): synaptobrevin homolog YKT6 [K08516]
PIK3R3 (113911688): phosphatidylinositol 3-kinase regulatory subunit gamma isoform X1 [K02649]
113911708: gamma-aminobutyric acid receptor-associated protein-like 2 [K08341]
ATG9B (113911721): autophagy-related protein 9B [K17907]
MTMR3 (113912245): myotubularin-related protein 3 isoform X1 [K18082; EC 3.1.3.48, 3.1.3.64, 3.1.3.95]
MAPK1 (113912320): mitogen-activated protein kinase 1 [K04371; EC 2.7.11.24]
CAMKK2 (113912412): calcium/calmodulin-dependent protein kinase kinase 2 isoform X1 [K07359; EC 2.7.11.17]
BCL2 (113912489): apoptosis regulator Bcl-2 isoform X1 [K02161]
EPG5 (113912529): ectopic P granules protein 5 homolog isoform X1 [K23883]
SNAP29 (113912720): synaptosomal-associated protein 29 isoform X1 [K08509]
PIK3C3 (113912886): phosphatidylinositol 3-kinase catalytic subunit type 3 isoform X1 [K00914; EC 2.7.1.137]
VPS33A (113913003): vacuolar protein sorting-associated protein 33A isoform X1 [K20182]
ULK1 (113913119): serine/threonine-protein kinase ULK1 [K21357; EC 2.7.11.1]
UBC (113913252): polyubiquitin-C [K08770]
RRAS2 (113913503): ras-related protein R-Ras2 isoform X1 [K07830]
TRAF6 (113913973): TNF receptor-associated factor 6 [K03175; EC 2.3.2.27]
ATG4C (113914210): cysteine protease ATG4C isoform X1 [K08342; EC 3.4.22.-]
RPS6KB2 (113914285): ribosomal protein S6 kinase beta-2 isoform X1 [K04688; EC 2.7.11.1]
UVRAG (113914309): UV radiation resistance-associated gene protein isoform X1 [K21249]
BAD (113914539): bcl2-associated agonist of cell death [K02158]
INS (113914580): insulin [K04526]
CTSD (113914624): cathepsin D [K01379; EC 3.4.23.5]
ATG16L2 (113914745): autophagy-related protein 16-2 isoform X1 [K20868]
HRAS (113914876): GTPase HRas isoform X1 [K02833]
ATG2A (113914896): autophagy-related protein 2 homolog A isoform X1 [K17906]
VPS11 (113915187): vacuolar protein sorting-associated protein 11 homolog isoform X1 [K20179]
AMBRA1 (113915368): activating molecule in BECN1-regulated autophagy protein 1 isoform X1 [K17985]
ATG13 (113915373): autophagy-related protein 13 isoform X1 [K08331]
DEPTOR (113915995): DEP domain-containing mTOR-interacting protein isoform X1 [K20402]
RAF1 (113916244): RAF proto-oncogene serine/threonine-protein kinase isoform X1 [K04366; EC 2.7.11.1]
GORASP1 (113916302): Golgi reassembly-stacking protein 1 isoform X1 [K26797]
ATG3 (113916487): ubiquitin-like-conjugating enzyme ATG3 [K08343]
STK11 (113916807): serine/threonine-protein kinase STK11 isoform X1 [K07298; EC 2.7.11.1]
PRKACA (113916866): cAMP-dependent protein kinase catalytic subunit alpha isoform X1 [K04345; EC 2.7.11.11]
MAP2K2 (113917006): dual specificity mitogen-activated protein kinase kinase 2 isoform X1 [K04369; EC 2.7.12.2]
PIK3CB (113917022): phosphatidylinositol 4,5-bisphosphate 3-kinase catalytic subunit beta isoform isoform X1 [K00922; EC 2.7.1.153]
PIK3R2 (113917179): phosphatidylinositol 3-kinase regulatory subunit beta [K02649]
MTMR14 (113917458): myotubularin-related protein 14 isoform X1 [K18086; EC 3.1.3.64, 3.1.3.95]
PIK3R4 (113917705): phosphoinositide 3-kinase regulatory subunit 4 isoform X1 [K08333; EC 2.7.11.1]
UBA52 (113917744): ubiquitin-60S ribosomal protein L40 [K02927]
RUBCN (113917794): run domain Beclin-1-interacting and cysteine-rich domain-containing protein isoform X1 [K19330]
ATG4D (113917949): cysteine protease ATG4D isoform X1 [K08342; EC 3.4.22.-]
RAB7A (113918045): ras-related protein Rab-7a [K07897; EC 3.6.5.2]
DAPK3 (113918051): death-associated protein kinase 3 isoform X1 [K08803; EC 2.7.11.1]
ITPR1 (113918169): inositol 1,4,5-trisphosphate receptor type 1 isoform X1 [K04958]
113918274: LOW QUALITY PROTEIN: high mobility group protein B1-like [K10802]
MRAS (113918291): ras-related protein M-Ras isoform X8 [K07831]
RAB8A (113918435): ras-related protein Rab-8A [K07901]
PRKCD (113918529): protein kinase C delta type isoform X1 [K06068; EC 2.7.11.13]
ATG7 (113918687): ubiquitin-like modifier-activating enzyme ATG7 isoform X1 [K08337]
PTEN (113918785): phosphatidylinositol 3,4,5-trisphosphate 3-phosphatase and dual-specificity protein phosphatase PTEN [K01110; EC 3.1.3.16, 3.1.3.48, 3.1.3.67]
PIK3CA (113918898): phosphatidylinositol 4,5-bisphosphate 3-kinase catalytic subunit alpha isoform [K00922; EC 2.7.1.153]
113919265: Ras-related protein Rab-33B [K07920]
ATG9A (113919312): autophagy-related protein 9A [K17907]
LAMP1 (113919375): lysosome-associated membrane glycoprotein 1 isoform X1 [K06528]
ATG4B (113919430): cysteine protease ATG4B isoform X1 [K08342; EC 3.4.22.-]
113919708: ubiquitin-40S ribosomal protein S27a-like [K02977]
IRS2 (113919723): insulin receptor substrate 2 [K07187]
ATG16L1 (113919752): autophagy-related protein 16-1 isoform X1 [K17890]
IRS1 (113920032): insulin receptor substrate 1 [K16172]
HMGB1 (113920055): high mobility group protein B1 [K10802]
TANK (113920122): TRAF family member-associated NF-kappa-B activator isoform X1 [K12650]
GORASP2 (113920204): Golgi reassembly-stacking protein 2 [K26797]
CFLAR (113920559): CASP8 and FADD-like apoptosis regulator [K04724]
SUPT20H (113920685): transcription factor SPT20 homolog isoform X1 [K21245]
113921463: immunoglobulin-binding protein 1 [K17606]
OPTN (113921594): optineurin isoform X1 [K19946]
KRAS (113921792): GTPase KRas isoform X1 [K07827]
TBK1 (113921986): serine/threonine-protein kinase TBK1 isoform X1 [K05410; EC 2.7.11.10]
GABARAPL1 (113922050): gamma-aminobutyric acid receptor-associated protein-like 1 isoform X1 [K08341]
MAPK8 (113922602): mitogen-activated protein kinase 8 isoform X1 [K04440; EC 2.7.11.24]
PRKCQ (113923004): protein kinase C theta type [K18052; EC 2.7.11.13]
ATG101 (113923043): autophagy-related protein 101 [K19730]
113923441: ubiquitin-60S ribosomal protein L40-like [K02927]
113923461: high mobility group protein B1-like [K10802]
NRBF2 (113923550): nuclear receptor-binding factor 2 isoform X1 [K21246]
BNIP3 (113923722): BCL2/adenovirus E1B 19 kDa protein-interacting protein 3 [K15464]
PRAP1 (113923768): proline-rich acidic protein 1 [K21250]
DDIT4 (113923816): DNA damage-inducible transcript 4 protein [K08270]
RAB33B (113924286): ras-related protein Rab-33B isoform X1 [K07920]
SH3GLB1 (113924317): endophilin-B1 isoform X1 [K11248]
PIK3CD (113924761): phosphatidylinositol 4,5-bisphosphate 3-kinase catalytic subunit delta isoform isoform X1 [K00922; EC 2.7.1.153]
CTSB (113924775): cathepsin B [K01363; EC 3.4.22.1]
113924834: Ras-related protein Rab-7A [K07897; EC 3.6.5.2]
113925025: LOW QUALITY PROTEIN: ubiquitin-like-conjugating enzyme ATG3 [K08343]
PPP2CB (113925121): serine/threonine-protein phosphatase 2A catalytic subunit beta isoform [K04382; EC 3.1.3.16]
WDFY3 (113925267): WD repeat and FYVE domain-containing protein 3 isoform X1 [K22262]
MAPK10 (113925863): mitogen-activated protein kinase 10 isoform X1 [K04440; EC 2.7.11.24]
MAP3K7 (113926671): mitogen-activated protein kinase kinase kinase 7 isoform X1 [K04427; EC 2.7.11.25]
STX7 (113926935): syntaxin-7 [K08488]
113926956: ubiquitin-60S ribosomal protein L40-like [K02927]
ATG5 (113927456): autophagy protein 5 isoform X1 [K08339]
RRAGD (113927562): ras-related GTP-binding protein D isoform X1 [K16186]
WDR41 (113928690): WD repeat-containing protein 41 isoform X1 [K23610]
113928746: polyubiquitin [K08770]
MAPK9 (113928769): mitogen-activated protein kinase 9 isoform X1 [K04440; EC 2.7.11.24]
ATG12 (113928795): ubiquitin-like protein ATG12 isoform X1 [K08336]
PRKAA2 (113928868): 5'-AMP-activated protein kinase catalytic subunit alpha-2 isoform X1 [K07198; EC 2.7.11.31]
PIK3R1 (113928897): phosphatidylinositol 3-kinase regulatory subunit alpha isoform X1 [K02649]
PRKAA1 (113929208): LOW QUALITY PROTEIN: 5'-AMP-activated protein kinase catalytic subunit alpha-1 [K07198; EC 2.7.11.31]
PPP2CA (113929378): serine/threonine-protein phosphatase 2A catalytic subunit alpha isoform [K04382; EC 3.1.3.16]
SQSTM1 (113929395): sequestosome-1 isoform X1 [K14381]
MTOR (113929550): serine/threonine-protein kinase mTOR isoform X1 [K07203; EC 2.7.11.1]
113929881: ubiquitin-40S ribosomal protein S27a-like [K02977]
113929895: ubiquitin [K02927]
RAB39B (113930188): ras-related protein Rab-39B [K07925]
ATG4A (113930230): cysteine protease ATG4A isoform X1 [K08342; EC 3.4.22.-]
113930332: transcription factor SPT20 homolog [K21245]
113930499: high mobility group protein B1-like [K10802]
LAMP2 (113930570): lysosome-associated membrane glycoprotein 2 isoform X1 [K06528]
113930621: ubiquitin-40S ribosomal protein S27a [K02977]
113930731: serine/threonine-protein phosphatase 2A catalytic subunit alpha isoform-like [K04382; EC 3.1.3.16]
IRS4 (113930850): insulin receptor substrate 4 [K17446]
IGBP1 (113930869): immunoglobulin-binding protein 1 isoform X1 [K17606]
113930898: gamma-aminobutyric acid receptor-associated protein-like [K08341]
113931161: transcription factor SPT20 homolog [K21245]
113931217: transcription factor SPT20 homolog [K21245]
WDR45 (113931333): WD repeat domain phosphoinositide-interacting protein 4 isoform X1 [K22991]
RRAGB (113931347): ras-related GTP-binding protein B isoform X1 [K16185]
113931435: ubiquitin-60S ribosomal protein L40 [K02927]
PRKACB (113931821): LOW QUALITY PROTEIN: cAMP-dependent protein kinase catalytic subunit beta [K04345; EC 2.7.11.11]
NRAS (113931879): GTPase NRas [K07828]
AKT3 (113932035): RAC-gamma serine/threonine-protein kinase isoform X1 [K04456; EC 2.7.11.1]
WIPI2 (113932292): WD repeat domain phosphoinositide-interacting protein 2 isoform X1 [K17908]
BECN2 (113932320): beclin-2 [K08334]
MAP1LC3C (113932588): microtubule-associated proteins 1A/1B light chain 3C [K10435]
113932642: insulin receptor substrate 3 [K17445]
113932696: gamma-aminobutyric acid receptor-associated protein-like [K08341]
MAPK3 (113933258): mitogen-activated protein kinase 3 [K04371; EC 2.7.11.24]
RAB7B (113933299): ras-related protein Rab-7b [K07898]
TSC2 (113933431): tuberin isoform X1 [K07207]
MLST8 (113933613): target of rapamycin complex subunit LST8 isoform X1 [K08266]
113933691: ubiquitin-40S ribosomal protein S27a-like [K02977]
PDPK1 (113933750): 3-phosphoinositide-dependent protein kinase 1 [K06276; EC 2.7.11.1]
TSC1 (113934213): hamartin isoform X1 [K07206]
RRAGA (113934323): ras-related GTP-binding protein A [K16185]
DAPK1 (113934331): death-associated protein kinase 1 isoform X1 [K08803; EC 2.7.11.1]
STX17 (113934410): syntaxin-17 [K08491]
C9orf72 (113934481): guanine nucleotide exchange C9orf72 homolog [K23609]
113934507: cathepsin L1-like [K01365; EC 3.4.22.15]
113934717: cathepsin L1-like isoform X1 [K01365; EC 3.4.22.15]
113934731: cathepsin L1-like isoform X1 [K01365; EC 3.4.22.15]
113934736: cathepsin L1-like [K01365; EC 3.4.22.15]
CTSV (113935024): cathepsin L2 [K01365; EC 3.4.22.15]
GABARAPL2 (113935325): gamma-aminobutyric acid receptor-associated protein-like 2 [K08341]
AKT2 (113935537): RAC-beta serine/threonine-protein kinase isoform X1 [K04456; EC 2.7.11.1]
MAP1LC3B (113935917): microtubule-associated proteins 1A/1B light chain 3B isoform X1 [K10435]
AKT1S1 (113935934): proline-rich AKT1 substrate 1 isoform X1 [K16184]
RRAS (113936085): ras-related protein R-Ras isoform X1 [K07829]
113936742: high mobility group protein B1-like [K10802]
BCL2L1 (113936987): bcl-2-like protein 1 [K04570]
BIRC6 (113937068): baculoviral IAP repeat-containing protein 6 isoform X1 [K10586; EC 2.3.2.23]
RPS27A (113937178): ubiquitin-40S ribosomal protein S27a [K02977]
VPS16 (113937485): vacuolar protein sorting-associated protein 16 homolog [K20180]
MAP1LC3A (113937803): microtubule-associated proteins 1A/1B light chain 3A [K10435]
RB1CC1 (113937833): RB1-inducible coiled-coil protein 1 isoform X1 [K17589]
EIF2AK3 (113937908): eukaryotic translation initiation factor 2-alpha kinase 3 isoform X1 [K08860; EC 2.7.11.1]
RAB1A (113938068): ras-related protein Rab-1A [K07874]
TP53INP2 (113938178): tumor protein p53-inducible nuclear protein 2 isoform X1 [K21247]
VAMP8 (113938204): vesicle-associated membrane protein 8 [K08512]
113938234: gamma-aminobutyric acid receptor-associated protein-like [K08341]
NBR1 (113939009): next to BRCA1 gene 1 protein isoform X1 [K17987]
RPTOR (113939022): regulatory-associated protein of mTOR isoform X1 [K07204]
VMP1 (113939046): vacuole membrane protein 1 isoform X1 [K21248]
ERN1 (113939180): serine/threonine-protein kinase/endoribonuclease IRE1 isoform X1 [K08852; EC 2.7.11.1, 3.1.26.-]
GABARAP (113939367): gamma-aminobutyric acid receptor-associated protein [K08341]
UBB (113939421): polyubiquitin-B [K08770]
ULK2 (113939439): serine/threonine-protein kinase ULK2 isoform X1 [K08269; EC 2.7.11.1]
CALCOCO2 (113939604): calcium-binding and coiled-coil domain-containing protein 2 isoform X1 [K21348]
MTMR4 (113939790): myotubularin-related protein 4 isoform X1 [K18082; EC 3.1.3.48, 3.1.3.64, 3.1.3.95]
WDR45B (113939821): WD repeat domain phosphoinositide-interacting protein 3 isoform X1 [K22991]
118356282: ubiquitin-60S ribosomal protein L40 [K02927]

## Compounds on the reference map, across all species
GDP; GTP; Phosphatidylethanolamine; 1-Phosphatidyl-D-myo-inositol; 1-Phosphatidyl-1D-myo-inositol 3-phosphate; Phosphatidylinositol-3,4,5-trisphosphate

## Related pathways
MAPK signaling pathway; Protein processing in endoplasmic reticulum; Lysosome biogenesis; mTOR signaling pathway; AMPK signaling pathway; Insulin signaling pathway
